Purine nucleoside salvage in Thermococcus piezophilus

Class: Purine metabolism. Proteins placed by automatic annotation (unreviewed entries).

Member: purine-nucleoside phosphorylase (EC 2.4.2.1). Genes: A7C91_06585 (A0A172WHU0)
  a purine D-ribonucleoside + phosphate = a purine nucleobase + alpha-D-ribose 1-phosphate [RHEA:19805]
